XMP biosynthesis via de novo pathway in Actinomadura chibensis

Class: Purine metabolism. Proteins placed by automatic annotation (unreviewed entries).

Sub-pathway: XMP from IMP
Step 1 of 1: IMP dehydrogenase (EC 1.1.1.205). Genes: guaB (FXF69_04755, A0A5D0NWE3)
  IMP + NAD(+) + H2O = XMP + NADH + H(+) [RHEA:11708]
